# RNA processing > RNA surveillance > exosome complex > associated co-factor activities > SUPERKILLER (SKI) regulation complex

Organism: Davidia involucrata
Source: MapMan bin assignment (PLAZA 5.0)

RNA processing > RNA surveillance > exosome complex > associated co-factor activities > SUPERKILLER (SKI) regulation complex > RNA helicase component SKI2 (1):
Dinv28598

RNA processing > RNA surveillance > exosome complex > associated co-factor activities > SUPERKILLER (SKI) regulation complex > component SKI3 (3):
Dinv04441, Dinv30321, Dinv04442

RNA processing > RNA surveillance > exosome complex > associated co-factor activities > SUPERKILLER (SKI) regulation complex > component SKI8/VIP3 (1):
Dinv36800

RNA processing > RNA surveillance > exosome complex > associated co-factor activities > SUPERKILLER (SKI) regulation complex > associated EXO9 interaction GTPase (SKI7) (1):
Dinv17597

Identifier: 16.4.1.2.6
Parent bin: RNA processing > RNA surveillance > exosome complex > associated co-factor activities
Child terms with annotated genes: RNA processing > RNA surveillance > exosome complex > associated co-factor activities > SUPERKILLER (SKI) regulation complex > RNA helicase component SKI2 (1); RNA processing > RNA surveillance > exosome complex > associated co-factor activities > SUPERKILLER (SKI) regulation complex > component SKI3 (3); RNA processing > RNA surveillance > exosome complex > associated co-factor activities > SUPERKILLER (SKI) regulation complex > component SKI8/VIP3 (1); RNA processing > RNA surveillance > exosome complex > associated co-factor activities > SUPERKILLER (SKI) regulation complex > associated EXO9 interaction GTPase (SKI7) (1)
